Cysteine Metabolism in Croceicoccus marinus E4A9
Subsystem of EMBL GEMs Croceicoccus marinus E4A9, a genome-scale metabolic model of Croceicoccus marinus E4A9. It holds 13 reactions and 23 genes.
The model file names no subsystems; reactions are grouped by the subsystem or pathway that their identifiers have in BiGG, VMH, KEGG or MetaCyc, so a group may be only a fragment of its pathway.

reaction | equation | compartment | EC | gene rule | PMID
AMPTASECG: Alanyl aminopeptidase (cys-gly) | Cys-Gly + H2O => L-Cysteine + Glycine | cytosol | 3.4.13.18 | WP_066841942.1 or WP_066842824.1 or WP_066846119.1 or WP_066846400.1 or WP_083987948.1 | -
AHSERL4: Cysteine synthase  Thiosulfate | O-Acetyl-L-serine + Reduced thioredoxin + Thiosulfate <=> Acetate + L-Cysteine + H+ + Sulfite + Oxidized thioredoxin | cytosol | 2.5.1.47, 2.5.1.49, 4.2.99.8 | WP_066844187.1 | -
CYSDS: Cysteine Desulfhydrase | L-Cysteine + H2O => Hydrogen sulfide + Ammonium + Pyruvate | cytosol | 4.4.1.8 | WP_066845387.1 | -
CYSS: Cysteine synthase | O-Acetyl-L-serine + Hydrogen sulfide => Acetate + L-Cysteine + H+ | cytosol | 2.5.1.65 | WP_066844187.1 or WP_066846102.1 or WP_066847772.1 | -
CYSDSF: Cysteine desulfurase | L-Cysteine => L-Alanine + Sulfur | cytosol | - | WP_066842824.1 | -
CYSS_2: Cysteine synthase | O-Acetyl-L-serine + Hydrogen sulfide => Acetate + L-Cysteine | cytosol | 2.5.1.47, 2.5.1.65 | WP_066844187.1 | -
SADT2: Sulfate adenyltransferase | ATP + GTP + H2O + Sulfate => Adenosine 5'-phosphosulfate + GDP + Phosphate + Diphosphate | cytosol | 2.7.7.4 | WP_066843138.1 or (WP_066842009.1 and WP_066844787.1) | -
ADSK: Adenylyl-sulfate kinase | Adenosine 5'-phosphosulfate + ATP => ADP + H+ + 3'-Phosphoadenylyl sulfate | cytosol | 2.7.1.25 | WP_083987944.1 | -
PAPSR: Phosphoadenylyl-sulfate reductase (thioredoxin) | 3'-Phosphoadenylyl sulfate + Reduced thioredoxin => 2 H+ + Adenosine 3',5'-bisphosphate + Sulfite + Oxidized thioredoxin | cytosol | 1.8.4.8 | WP_066842839.1 or WP_066848684.1 | -
BPNT: 3',5'-bisphosphate nucleotidase | H2O + Adenosine 3',5'-bisphosphate => AMP + Phosphate | cytosol | 3.1.3.7 | WP_066842315.1 or WP_066844781.1 or WP_066847588.1 | -
PAPSR2: Phosphoadenylyl-sulfate reductase (glutaredoxin) | Glutaredoxin (reduced) + 3'-Phosphoadenylyl sulfate => Glutaredoxin (oxidized) + 2 H+ + Adenosine 3',5'-bisphosphate + Sulfite | cytosol | 1.8.4.8 | WP_066843061.1 or WP_066843304.1 | -
SERAT: Serine O-acetyltransferase | Acetyl-CoA + L-Serine <=> O-Acetyl-L-serine + CoA | cytosol | 2.3.1.30 | WP_066849205.1 or WP_083987872.1 | -
SLCYSS: O-acetyl-L-serine sulfhydrylase | O-Acetyl-L-serine + Thiosulfate => Acetate + S-Sulfo-L-cysteine | cytosol | 2.5.1.47 | WP_066844187.1 or WP_066844426.1 | -